Organism: Rhizobium aethiopicum. Proteins placed by automatic annotation (unreviewed entries).

Sub-pathway: glycine from L-serine
Step 1 of 1: glycine hydroxymethyltransferase (EC 2.1.2.1). Genes: glyA (GGD53_000419, A0A7W6MDR5)
  (6R)-5,10-methylene-5,6,7,8-tetrahydrofolate + glycine + H2O = (6S)-5,6,7,8-tetrahydrofolate + L-serine [RHEA:15481]

Pathway: glycine biosynthesis (amino-acid biosynthesis) in Rhizobium aethiopicum.
